EMBL GEMs Caldimonas manganoxidans ATCC BAA 369: Exchange and demand reactions
Organism: Caldimonas manganoxidans ATCC BAA 369
131 reactions.

Boundary reactions, extracellular space, both ways: D-Glucose; H2O; 1,4-alpha-D-glucan; H+; 2-Phosphoglycolate; 3,4-Dihydroxy-trans-cinnamate; L-Leucine; L-Alanine; Chloride; 5-Methylthio-D-ribose; Dextrin; Starch; L-Arabinose; Acetaldehyde; Acetate; Phosphate; Ammonium; L-Asparagine; L-Cysteine; L-Glutamine; Glycine; L-Threonine; Cys-Gly; Maltose; Maltotriose; Fe3+; L-Lysine; Arsenite; Arsenate; Potassium; L-Proline; Methanol; Butanol; Butyrate (n-C4:0); Benzoate; Calcium; 1,5-Diaminopentane; Citrate; Magnesium; Mn2+; Co2+; Zinc; Succinate; Formate; Cold adapted KDO(2)-lipid (A); Oxalate; CO2; Cu2+; Cu+; O2; L-Cystathionine; L-Glutamate; Decanoate (n-C10:0); Phosphoethanolamine KDO(2)-lipid (A); D-Galacturonate; Ethanolamine; Ethanol; H2; Fe2+; Enterochelin; Fe-enterobactin; Ferulate; D-Fructose; D-Glucose 1-phosphate; Sn-Glycero-3-phosphocholine; Sn-Glycero-3-phospho-1-inositol; Glycerophosphoserine; D Galactarate; D-Galactarate; Reduced glutathione; D-Glucarate; D-Glucuronate; Glycerol 3-phosphate; Glycine betaine; Glycerol 2-phosphate; Glycerol; Oxidized glutathione; Hydrogen peroxide; Guanine; Hydrogen sulfide; L-Histidine; 4-Hydroxyphenylacetate; Hypoxanthine; Hexanoate (n-C6:0); Taurine; Isobutyrate; L-Isoleucine; Myo-Inositol; KDO(2)-lipid IV(A); L-Lactate; D-Malate; Maltohexaose; Maltopentaose; Maltotetraose; D-Mannose 6-phosphate; L-Methionine; Molybdate; Methanesulfonate; NMN; Nitrite; N Ribosylnicotinamide C11H15N2O5; Nitrate; Undecaprenyl diphosphate galactose-rhamnose-mannose-abequose-acetyl; Octanoate (n-C8:0); Phthiocerol dimycocerosate A (Mtb); (R)-Pantothenate; Propionate (n-C3:0); L-Prolinylglycine; Pyridoxine; Pyruvate; Sulfate; L-Valine; Spermidine; Urea; Sulfite; Sulfur; Sucrose; Trans 4 Hydroxycinnamate; D-tartrate; L-tartrate; Toluene; Thiosulfate; Uracil; D-Xylose.
Boundary reactions, cytosol, leaves the system: 2-Octaprenyl-6-hydroxyphenol; 4-Hydroxy-benzyl alcohol; 5'-deoxyribose; Bis-molybdopterin guanine dinucleotide; Heme O; Lipoate (protein bound); Siroheme.